# D-Amino acid metabolism - Trabulsiella odontotermitis
KEGG pathway toe00470
Organism: Trabulsiella odontotermitis (Prokaryotes > Bacteria > Enterobacteria > Trabulsiella)
Derived from the reference map by orthology, which does not show that the pathway is active here.
Class: Metabolism > Metabolism of other amino acids

Reactions
L-Arginine <=> D-Arginine (R00567, EC 5.1.1.10). Catalysed by amino-acid racemase: QMG90_05185.
L-Alanine <=> D-Alanine (R00401, EC 5.1.1.1). Catalysed by alanine racemase: dadX (QMG90_12525), alr (QMG90_20440).
D-Alanine => D-Alanyl-D-alanine. ATP + 2 D-Alanine <=> ADP + Orthophosphate + D-Alanyl-D-alanine (R01150, EC 6.3.2.4). Catalysed by D-alanine-D-alanine ligase: ddlA (QMG90_16700), QMG90_17745.
L-Aspartate <=> D-Aspartate (R00491, EC 5.1.1.13). Catalysed by aspartate racemase: QMG90_19550.
L-Glutamine <=> D-Glutamine (R00579, EC 5.1.1.10). Catalysed by amino-acid racemase: QMG90_05185.
D-Glutamine => D-Glutamate. D-Glutamine + H2O <=> D-Glutamate + Ammonia (R01579, EC 3.5.1.2). Catalysed by glutaminase: glsB (QMG90_11235).
D-Glutamate => UDP-N-acetylmuramoyl-L-alanyl-D-glutamate. ATP + UDP-N-acetylmuramoyl-L-alanine + D-Glutamate <=> ADP + Orthophosphate + UDP-N-acetylmuramoyl-L-alanyl-D-glutamate (R02783, EC 6.3.2.9). Catalysed by UDP-N-acetylmuramoylalanine--D-glutamate ligase: murD (QMG90_17765).
N-Acetyl-D-glutamate <=> N-Acetyl-L-glutamate (R13097, EC 5.1.1.25). Catalysed by L-Ala-D/L-Glu epimerase / N-acetyl-D-glutamate racemase: ycjG (QMG90_10600).
L-Glutamate <=> D-Glutamate (R00260, EC 5.1.1.3). Catalysed by glutamate racemase: murI (QMG90_21315).
L-Serine <=> D-Serine (R00589, EC 5.1.1.10). Catalysed by amino-acid racemase: QMG90_05185.
L-Ornithine <=> D-Ornithine (R00672, EC 5.1.1.10). Catalysed by amino-acid racemase: QMG90_05185.
D-Phenylalanine => Phenylpyruvate. D-Phenylalanine + H2O + Quinone <=> Phenylpyruvate + Ammonia + Hydroquinone (R01374, EC 1.4.5.1). Catalysed by D-amino-acid dehydrogenase: QMG90_12530.
L-Cysteine <=> D-Cysteine (R00903, EC 5.1.1.10). Catalysed by amino-acid racemase: QMG90_05185.
D-Cysteine => Pyruvate. D-Cysteine + H2O <=> Hydrogen sulfide + Ammonia + Pyruvate (R01874, EC 4.4.1.15). Catalysed by D-cysteine desulfhydrase: dcyD (QMG90_13245).
LL-2,6-Diaminoheptanedioate <=> meso-2,6-Diaminoheptanedioate (R02735, EC 5.1.1.7). Catalysed by diaminopimelate epimerase: dapF (QMG90_21065).
meso-2,6-Diaminoheptanedioate => L-Lysine. meso-2,6-Diaminoheptanedioate <=> L-Lysine + CO2 (R00451, EC 4.1.1.20). Catalysed by diaminopimelate decarboxylase: lysA (QMG90_05195).
L-Lysine <=> D-Lysine (R00460, EC 5.1.1.10). Catalysed by amino-acid racemase: QMG90_05185.
